MapMan bin: External stimuli response > light > red/far red light > transcriptional regulator (PIF)
Species: Triticum aestivum
Database: MapMan bin assignment (PLAZA 5.0)
Identifier: 26.1.1.7
Parent bin: External stimuli response > light > red/far red light

Genes assigned to this bin (12):
LOC123104931, LOC123052879, LOC123122741, LOC123105284, LOC123110413, LOC123188770, LOC123102237, LOC123113548, LOC123119420, LOC123123081, LOC123113231, LOC123044993
